2775496.3 (emmamglass/ProbioticsAndWomensHealth): Sphingolipid metabolism
Organism: Mycobacterium senriense
3 reactions and 6 genes.
The model file names no subsystems; reactions are grouped by the subsystem or pathway that their identifiers have in BiGG, VMH, KEGG or MetaCyc, so a group may be only a fragment of its pathway.
The model names genes by KEGG entries, such as scu:SCE1572_27975. These are probably homologs, not this organism's own genes.

1. Sphinganine Nadp 3 Oxidoreductase (rxn31436_c), EC 1.1.1.102
   Sphinganine + NADP <=> 3-Dehydrosphinganine + NADPH + H+  (cytosol)
   Genes: scu:SCE1572_27975

2. Sulfatide sulfohydrolase (rxn06798_c), EC 3.1.6.1, 3.1.6.8
   Sulfatide + H2O <=> Cerebroside + Sulfate + H+  (cytosol)
   Genes: pbs:Plabr_4233 or pvo:PVOR_03948 or vir:X953_15095 or spib:G8759_32940

3. N-Acylsphingosine amidohydrolase (rxn15216_c), EC 3.5.1.23
   Ceramide + H2O <=> Sphingoid + Fatty acid  (cytosol)
   Genes: nfr:ERS450000_03561

Genes: scu:SCE1572_27975, pbs:Plabr_4233, pvo:PVOR_03948, vir:X953_15095, spib:G8759_32940, nfr:ERS450000_03561